One subsystem of phaeogem Pylaiella littoralis, a genome-scale metabolic model of Pylaiella littoralis: 4 reactions and 4 genes.

1. RXN-11680
   a [glycerolipid]-linoleate + dioxygen + 2 a ferrocytochrome b5 + 2 H+ => a [glycerolipid]-γ-linolenate + 2 a ferricytochrome b5 + 2 H2O  (cytosol)
   Genes: (P_littoralis_Contig543_5_1) or (P_littoralis_Contig244_56_1) or (P_littoralis_Contig56_141_1 and P_littoralis_Contig205_34_3) or (P_littoralis_Contig205_34_3) or (P_littoralis_Contig56_141_1)

2. RXN-11681
   a [glycerolipid]-γ-linolenate + dioxygen + 2 a ferrocytochrome b5 + 2 H+ => 2 H2O + 2 a ferricytochrome b5 + a [glycerolipid]-((9Z,12Z)-octadecadien-6-ynoate  (cytosol)
   Genes: (P_littoralis_Contig244_56_1) or (P_littoralis_Contig205_34_3) or (P_littoralis_Contig56_141_1) or (P_littoralis_Contig543_5_1) or (P_littoralis_Contig56_141_1 and P_littoralis_Contig205_34_3)

3. α-linolenate Δ6-desaturase
   a [glycerolipid]-α-linolenate + dioxygen + 2 a ferrocytochrome b5 + 2 H+ => a [glycerolipid]-stearidonate + 2 a ferricytochrome b5 + 2 H2O  (cytosol)
   Genes: (P_littoralis_Contig205_34_3) or (P_littoralis_Contig244_56_1) or (P_littoralis_Contig543_5_1) or (P_littoralis_Contig56_141_1 and P_littoralis_Contig205_34_3) or (P_littoralis_Contig56_141_1)

4. RXN-11682
   a [glycerolipid]-stearidonate + 2 a ferrocytochrome b5 + dioxygen + 2 H+ => a [glycerolipid]-dicranin + 2 a ferricytochrome b5 + 2 H2O  (cytosol)
   Genes: (P_littoralis_Contig543_5_1) or (P_littoralis_Contig244_56_1) or (P_littoralis_Contig56_141_1 and P_littoralis_Contig205_34_3) or (P_littoralis_Contig205_34_3) or (P_littoralis_Contig56_141_1)

Genes: P_littoralis_Contig543_5_1, P_littoralis_Contig244_56_1, P_littoralis_Contig56_141_1, P_littoralis_Contig205_34_3

Subsystem: dicranin biosynthesis